A KEGG organism pathway
Organism: Phycisphaera mikurensis (Prokaryotes > Bacteria > Planctomycetota > Phycisphaera)
Genes are placed on KEGG's reference pathway by orthology. The organism may not use every step.

[Genes]
  PSMK_22960: putative glycosyltransferase [K03208]
  PSMK_00700: hypothetical protein [K03818; EC 2.3.1.-]
  PSMK_00730: putative acetyltransferase [K03818; EC 2.3.1.-]
  PSMK_22380: undecaprenyl-phosphate N-acetylglucosaminyl 1-phosphate transferase [K02851; EC 2.7.8.33, 2.7.8.35]
  PSMK_29820: putative undecaprenyl-phosphate N-acetylglucosaminyl 1-phosphate transferase [K02851; EC 2.7.8.33, 2.7.8.35]
  PSMK_00690: acyltransferase [K19294]
  PSMK_04010: putative acetyltransferase [K00640; EC 2.3.1.30]
  cysE (PSMK_17640): serine acetyltransferase [K00640; EC 2.3.1.30]

This pathway is Exopolysaccharide biosynthesis - Phycisphaera mikurensis.
KEGG pathway phm00543
Class: Metabolism > Glycan biosynthesis and metabolism
